One subsystem of EMBL GEMs Devosia soli GH2 10, a genome-scale metabolic model of Devosia soli GH2 10: 102 reactions and 102 genes.
The model file names no subsystems; reactions are grouped by the subsystem or pathway that their identifiers have in BiGG, VMH, KEGG or MetaCyc, so a group may be only a fragment of its pathway.

- H2O + 2-Hydroxyhepta-2-4-dienedioate → 2,4-Dihydroxyhept-2-enedioate in the cytosol. 2hh24dd hydratase, encoded by WP_046143455.1.
- 2,4-Dihydroxyhept-2-enedioate → Pyruvate + Succinic semialdehyde in the cytosol. 2,4-dihydroxyhept-2-ene-1,7-dioic acid aldolase (EC 4.1.2.52), no gene assigned.
- 2-Dehydro-3-deoxy-D-galactonate 6-phosphate ⇌ Glyceraldehyde 3-phosphate + Pyruvate in the cytosol. 2-dehydro-3-deoxy-6-phosphogalactonate aldolase (EC 4.1.2.55), encoded by WP_046143515.1.
- Methylisocitrate ⇌ Pyruvate + Succinate in the cytosol. Methylisocitrate lyase (EC 4.1.3.30), encoded by WP_046141318.1 or WP_046143142.1 or WP_046144772.1.
- 5-Dehydro-D-gluconate + H+ + NADPH ⇌ D-Gluconate + NADP+ in the cytosol. 5-dehydro-D-gluconate reductase (EC 1.1.1.69), encoded by WP_046143152.1 or WP_046143247.1.
- ATP + D-Gluconate → 6-Phospho-D-gluconate + ADP + H+ in the cytosol. Gluconokinase (EC 2.7.1.12), encoded by WP_083982541.1.
- D-Ribulose 5-phosphate ⇌ D-Arabinose 5-phosphate in the cytosol. Arabinose-5-phosphate isomerase (EC 5.3.1.13), no gene assigned.
- ATP + CoA + Propionate (n-C3:0) → ADP + Phosphate + Propanoyl-CoA in the cytosol. Acetate-CoA ligase (ADP-forming) (EC 6.2.1.13), encoded by WP_046141993.1.
- H2O + Oxaloacetate + Propanoyl-CoA → 2-Methylcitrate + CoA + H+ in the cytosol. 2-methylcitrate synthase (EC 2.3.3.5), encoded by WP_046144771.1.
- 2-Methylcitrate → Cis-2-Methylaconitate + H2O in the cytosol. 2-methylcitrate dehydratase (EC 4.2.1.79), encoded by WP_046141317.1.
- Cis-2-Methylaconitate + H2O ⇌ Methylisocitrate in the cytosol. 2-methylisocitrate dehydratase (EC 4.2.1.99), encoded by WP_046142953.1.
- N-acetylmuramate 6-phosphate + H2O → N-Acetyl-D-glucosamine 6-phosphate + D-Lactate in the cytosol. N-acetylmuramate 6-phosphate hydrolase (EC 4.2.1.126), encoded by WP_046141209.1.
- N-Acetyl-D-glucosamine 6-phosphate + H2O → Acetate + D-Glucosamine 6-phosphate in the cytosol. N-acetylglucosamine-6-phosphate deacetylase (EC 3.5.1.25), encoded by WP_046141445.1.
- N-Acetyl-D-mannosamine 6-phosphate ⇌ N-Acetyl-D-glucosamine 6-phosphate in the cytosol. N-acetylmannosamine 6-phosphate epimerase (EC 5.1.3.9), encoded by WP_046141203.1.
- N-Acetylneuraminate → N-Acetyl-D-mannosamine + Pyruvate in the cytosol. N-Acetylneuraminate lyase (EC 4.1.3.3), encoded by WP_046142668.1.
- N-Acetyl-D-mannosamine + ATP → N-Acetyl-D-mannosamine 6-phosphate + ADP + H+ in the cytosol. N-acetyl-D-mannosamine kinase (EC 2.7.1.60), encoded by WP_046142459.1 or WP_046143674.1.
- Adenosine + H2O → Adenine + D-Ribose in the cytosol. Adenosine hydrolase (EC 3.2.2.8), encoded by WP_046141462.1.
- ATP + D-Ribose → ADP + H+ + Alpha-D-Ribose 5-phosphate in the cytosol. Ribokinase (EC 2.7.1.15), encoded by WP_046142682.1 or WP_046143769.1.
- Alpha-D-Ribose 1-phosphate ⇌ Alpha-D-Ribose 5-phosphate in the cytosol. Phosphopentomutase (EC 5.4.2, 5.4.2.2, 5.4.2.7), encoded by WP_046141883.1 or WP_046142096.1 or WP_046144505.1.
- Methanol + NAD+ ⇌ Formaldehyde + H+ + NADH in the cytosol. Alcohol dehydrogenase (methanol) (EC 1.1.1.244), encoded by WP_046142227.1.
- D-Glyceraldehyde + H+ + NADH ⇌ Glycerol + NAD+ in the cytosol. Alcohol dehydrogenase (glycerol) (EC 1.1.1.72), encoded by WP_046141476.1 or WP_046143682.1.
- ATP + Glycerol → ADP + Glycerol 3-phosphate + H+ in the cytosol. Glycerol kinase (EC 2.7.1.30), encoded by WP_046141011.1 or WP_046144438.1.
- Glycerol 3-phosphate + NADP+ ⇌ Dihydroxyacetone phosphate + H+ + NADPH in the cytosol. Glycerol-3-phosphate dehydrogenase (NADP) (EC 1.1.1.94), encoded by WP_046142924.1.
- L-Rhamnulose 1-phosphate ⇌ Dihydroxyacetone phosphate + L-Lactaldehyde in the cytosol. Rhamnulose-1-phosphate aldolase (EC 4.1.2.19), no gene assigned.
- H2O + L-Lactaldehyde + NAD+ → 2 H+ + L-Lactate + NADH in the cytosol. Lactaldehyde dehydrogenase (EC 1.2.1.22), encoded by WP_046141476.1 or WP_046144507.1.
- H+ + L-Lactaldehyde + NADH ⇌ (S)-Propane-1,2-diol + NAD+ in the cytosol. Lacaldehyde reductase (S-propane-1,2-diol forming) (EC 1.1.1.77), encoded by WP_046142227.1.
- NAD+ + Butanol ⇌ Butanal + H+ + NADH in the cytosol. Alcohol dehydrogenase (butanol) (EC 1.1.1, 1.1.1.-), encoded by WP_046142227.1 or WP_046143682.1.
- Butanal + H2O + NAD+ → Butyrate (n-C4:0) + 2 H+ + NADH in the cytosol. Aldehyde dehydrogenase (butanal, NAD), encoded by WP_046144507.1.
- Butanal + H2O + Ferredoxin (oxidized form 4:2) ⇌ Butyrate (n-C4:0) + 3 H+ + Ferredoxin (reduced form 4:2) in the cytosol. Butyraldehyde:ferredoxin oxidoreductase, no gene assigned.
- H2O + NAD+ + Phenylacetaldehyde ⇌ 2 H+ + NADH + Phenylacetic acid in the cytosol. Aldehyde dehydrogenase (phenylacetaldehyde, NAD) (EC 1.2.1.5), encoded by WP_046143683.1 or WP_046144660.1.
- Allantoate + 2 H+ + 2 H2O → CO2 + 2 Ammonium + (-)-Ureidoglycolate in the cytosol. Allantoate amidohydrolase (EC 3.5.3.9), encoded by WP_046143147.1.
- D Arabinose ⇌ D-Ribulose in the cytosol. L-fucose isomerase (EC 5.3.1.3), encoded by WP_046142851.1.
- H2O + Cyclic diguanosine monophosphate → H+ + 5-Phosphoguanylyl(3->5)guanosine in the cytosol. 3,5-cyclic-nucleotide phosphodiesterase, encoded by WP_046142437.1 or WP_046143573.1 or WP_046143640.1 or WP_052951464.1 or WP_052951811.1 or WP_083982656.1 or WP_083982843.1.
- Cytidine + H2O → Cytosine + D-Ribose in the cytosol. Cytidine hydrolase (EC 3.2.2.8), encoded by WP_046140991.1 or WP_046141462.1.
- ATP + Deoxyribose → 2-Deoxy-D-ribose 5-phosphate + ADP + H+ in the cytosol. Deoxyribokinase (EC 2.7.1.15), encoded by WP_046142682.1.
- 2-Deoxy-D-ribose 5-phosphate → Acetaldehyde + Glyceraldehyde 3-phosphate in the cytosol. Deoxyribose-phosphate aldolase (EC 4.1.2.4), encoded by WP_046144508.1.
- Acetaldehyde + H2O + NAD+ → Acetate + 2 H+ + NADH in the cytosol. Aldehyde dehydrogenase (acetaldehyde, NAD) (EC 1.2.1.5), encoded by WP_046142128.1 or WP_046143683.1 or WP_046144507.1 or WP_083983098.1.
- 2-Deoxy-D-ribose 1-phosphate ⇌ 2-Deoxy-D-ribose 5-phosphate in the cytosol. Phosphopentomutase 2 (deoxyribose) (EC 5.4.2.7), encoded by WP_046144505.1.
- H2O + Sucrose 6-phosphate → D-Fructose + D-Glucose 6-phosphate in the cytosol. Beta-fructofuranosidase (EC 3.2.1.26), encoded by WP_052951395.1.
- ATP + D-Fructose → ADP + D-Fructose 6-phosphate + H+ in the cytosol. Hexokinase (D-fructose:ATP) (EC 2.7.1.4), encoded by WP_046142682.1 or WP_046144735.1 or WP_083982924.1.
- D-Mannose 6-phosphate ⇌ D-Fructose 6-phosphate in the cytosol. Mannose-6-phosphate isomerase (EC 5.3.1.8), no gene assigned.
- D-Glucose ⇌ D-Fructose in the cytosol. Xylose isomerase (EC 5.3.1.5), encoded by WP_046142854.1.
- D-Glucose 1-phosphate ⇌ D-Glucose 6-phosphate in the cytosol. Phosphoglucomutase (EC 5.4.2.5), encoded by WP_046141883.1 or WP_046144339.1 or WP_046144832.1.
- D-Glucose 6-phosphate + UDPglucose → H+ + Alpha,alpha'-Trehalose 6-phosphate + UDP in the cytosol. Alpha,alpha-trehalose-phosphate synthase (UDP-forming) (EC 2.4.1.15), encoded by WP_046870534.1.
- H2O + Alpha,alpha'-Trehalose 6-phosphate → D-Glucose 6-phosphate + D-Glucose in the cytosol. Trehalose-6-phosphate hydrolase (EC 3.2.1.93), encoded by WP_046144760.1.
- H2O + Alpha,alpha'-Trehalose 6-phosphate → Phosphate + Trehalose in the cytosol. Trehalose-phosphatase (EC 3.1.3.12), encoded by WP_046142279.1 or WP_046870534.1.
- H2O + Trehalose → 2 D-Glucose in the cytosol. Alpha,alpha-trehalase (EC 3.2.1.28), no gene assigned.
- Formyl-CoA + Oxalate ⇌ Formate + Oxalyl-CoA in the cytosol. Formyl-CoA Transferase (EC 2.8.3.16), encoded by WP_046143458.1.
- ATP + D-Fructose 1-phosphate → ADP + D-Fructose 1,6-bisphosphate + H+ in the cytosol. Fructose-1-phosphate kinase (EC 2.7.1.56), no gene assigned.
- Glycerol 2-phosphate + H2O → Glycerol + Phosphate in the cytosol. Glycerol-2-phosphate phosphatase (EC 3.1.3.19), encoded by WP_046144034.1 or WP_046144859.1.
- D-Galactarate → 5-Dehydro-4-deoxy-D-glucarate + H2O in the cytosol. Galactarate dehydratase (EC 4.2.1.42), encoded by WP_046144169.1.
- 5-Dehydro-4-deoxy-D-glucarate → 2-Hydroxy-3-oxopropanoate + Pyruvate in the cytosol. 5-dehydro-4-deoxyglucarate aldolase (EC 4.1.2.20), no gene assigned.
- Hydroxypyruvate ⇌ 2-Hydroxy-3-oxopropanoate in the cytosol. Hydroxypyruvate isomerase (EC 5.3.1.22), encoded by WP_046141296.1 or WP_046142881.1.
- 2-Hydroxy-3-oxopropanoate + H+ + NADH ⇌ (R)-Glycerate + NAD+ in the cytosol. Tartronate semialdehyde reductase (EC 1.1.1.60), encoded by WP_046141295.1 or WP_046143153.1.
- D-Galactonate → 2-Dehydro-3-deoxy-D-galactonate + H2O in the cytosol. Galactonate dehydratase (EC 4.2.1.6), encoded by WP_046142400.1 or WP_046143515.1 or WP_046143990.1.
- 2-Dehydro-3-deoxy-D-galactonate + ATP → 2-Dehydro-3-deoxy-D-galactonate 6-phosphate + ADP + H+ in the cytosol. 2-dehydro-3-deoxygalactonokinase (EC 2.7.1.58), encoded by WP_083982764.1.
- H2O + Melibiose → D-Galactose + D-Glucose in the cytosol. A-galactosidase (melibiose) (EC 3.2.1.22), encoded by WP_046142222.1 or WP_046143873.1.
- ATP + D-Galactose ⇌ ADP + Alpha-D-Galactose 1-phosphate + H+ in the cytosol. Galactokinase (EC 2.7.1.6), no gene assigned.
- Alpha-D-Galactose 1-phosphate + UDPglucose ⇌ D-Glucose 1-phosphate + UDPgalactose in the cytosol. UDPglucose--hexose-1-phosphate uridylyltransferase (EC 2.7.7.12), no gene assigned.
- UDPglucose ⇌ UDPgalactose in the cytosol. UDPglucose 4-epimerase (EC 5.1.3.2), encoded by WP_046142615.1 or WP_046143350.1 or WP_046143593.1 or WP_046144148.1 or WP_046144242.1.
- D-Glucuronate ⇌ D-Fructuronate in the cytosol. Glucuronate isomerase (D-glucuronate) (EC 5.3.1.12), encoded by WP_046144580.1.
- D-Mannonate + NAD+ ⇌ D-Fructuronate + H+ + NADH in the cytosol. Mannonate oxidoreductase (EC 1.1.1.57), encoded by WP_046143679.1.
- D-Galacturonate ⇌ D-Tagaturonate in the cytosol. Glucuronate isomerase (D-galacturonate) (EC 5.3.1.12), encoded by WP_046144580.1.
- ATP + D-Mannose → ADP + H+ + D-Mannose 6-phosphate in the cytosol. Hexokinase (D-mannose:ATP) (EC 2.7.1.7), encoded by WP_046144735.1.
- D-Mannose 1-phosphate ⇌ D-Mannose 6-phosphate in the cytosol. Phosphomannomutase (EC 5.4.2.8), encoded by WP_046141883.1.
- H+ + Hydroxypyruvate + NADH → (R)-Glycerate + NAD+ in the cytosol. Hydroxypyruvate reductase (NADH) (EC 1.1.1.81), encoded by WP_046143773.1 or WP_046144820.1 or WP_052951854.1 or WP_083983045.1.
- H+ + Hydroxypyruvate + NADPH → (R)-Glycerate + NADP+ in the cytosol. Hydroxypyruvate reductase (NADPH) (EC 1.1.1.81), encoded by WP_052951854.1 or WP_083983045.1.
- 5-Dehydro-D-gluconate + H+ + NADH ⇌ L-Idonate + NAD+ in the cytosol. L-idonate 5-dehydrogenase (EC 1.1.1.366), encoded by WP_046143150.1.
- 5-Dehydro-D-gluconate + H+ + NADPH → L-Idonate + NADP+ in the cytosol. L-indonate 5-dehydrogenase (NADP) (EC 1.1.1.264), encoded by WP_046143150.1.
- Myo-Inositol + NADP+ ⇌ H+ + NADPH + 2-Inosose in the cytosol. Ketoinositol reductase, encoded by WP_046141414.1 or WP_046144669.1.
- H2O + Lactose → D-Galactose + D-Glucose in the cytosol. B-galactosidase (EC 3.2.1.23), encoded by WP_046143513.1 or WP_046144781.1.
- H2O + Lactose → D-Galactose + D-Glucose in the periplasm. B-galactosidase (EC 3.2.1.23), no gene assigned.
- H2O + Maltoheptaose → D-Glucose + Maltohexaose in the cytosol. Maltodextrin glucosidase (maltoheptaose) (EC 3.2.1.20), encoded by WP_046144760.1.
- H2O + Maltohexaose → D-Glucose + Maltopentaose in the cytosol. Maltodextrin glucosidase (maltohexaose) (EC 3.2.1.20), encoded by WP_046144760.1.
- H2O + Maltopentaose → D-Glucose + Maltotetraose in the cytosol. Maltodextrin glucosidase (maltopentaose) (EC 3.2.1.74), encoded by WP_046144760.1.
- H2O + Maltotetraose → D-Glucose + Maltotriose in the cytosol. Maltodextrin glucosidase (maltotetraose), encoded by WP_046144760.1.
- H2O + Maltotriose → D-Glucose + Maltose in the cytosol. Maltodextrin glucosidase (maltotriose) (EC 3.2.1.20), encoded by WP_046144760.1.
- Maltotetraose → Maltosyltrehalose in the cytosol. Maltooligosyltrehalose synthase (maltotetraose), no gene assigned.
- H2O + Maltosyltrehalose → Maltose + Trehalose in the cytosol. Maltooligosyltrehalose trehalohydrolase (maltosyltrehalose), encoded by WP_083982325.1.
- Maltopentaose → Maltotriosyltrehalose in the cytosol. Maltooligosyltrehalose synthase (maltopentaose), no gene assigned.
- H2O + Maltotriosyltrehalose → Maltotriose + Trehalose in the cytosol. Maltooligosyltrehalose trehalohydrolase (maltotriosyltrehalose), encoded by WP_083982325.1.
- Maltohexaose → Maltotetraosyltrehalose in the cytosol. Maltooligosyltrehalose synthase (maltohexaose), no gene assigned.
- H2O + Maltotetraosyltrehalose → Maltotetraose + Trehalose in the cytosol. Maltooligosyltrehalose trehalohydrolase (maltotetraosyltrehalose), encoded by WP_083982325.1.
- D-Mannonate → 2-Dehydro-3-deoxy-D-gluconate + H2O in the cytosol. D-mannonate hydrolyase (EC 4.2.1.8), encoded by WP_046142322.1 or WP_046142395.1 or WP_046142403.1.
- 2-Dehydro-3-deoxy-D-gluconate + ATP → 2-Dehydro-3-deoxy-D-gluconate 6-phosphate + ADP + H+ in the cytosol. 2-dehydro-3-deoxygluconokinase (EC 2.7.1.45), encoded by WP_046143819.1.
- Maltoheptaose → Maltopentaosyltrehalose in the cytosol. Maltooligosyltrehalose synthase (maltoheptaose), no gene assigned.
- H2O + Maltopentaosyltrehalose → Maltopentaose + Trehalose in the cytosol. Maltooligosyltrehalose trehalohydrolase (maltopentaosyltrehalose), encoded by WP_083982325.1.
- H2O + 2-Oxopent-4-enoate → 4-Hydroxy-2-oxopentanoate in the cytosol. 2-oxopent-4-enoate hydratase (EC 4.2.1.80), encoded by WP_052951743.1.
- 4-Hydroxy-2-oxopentanoate → Acetaldehyde + Pyruvate in the cytosol. 4-hydroxy-2-oxopentanoate aldolase (EC 4.1.3.39), no gene assigned.
- 2-Phosphoglycolate + H2O → Glycolate + Phosphate in the cytosol. Phosphoglycolate phosphatase (EC 3.1.3.18), encoded by WP_046143379.1 or WP_046143677.1 or WP_046144339.1 or WP_083982317.1.
- ATP + Alpha-D-Ribose 1-phosphate → ADP + H+ + D-Ribose 1,5-bisphosphate in the cytosol. Ribose 1-phosphokinase, no gene assigned.
- ATP + D-Ribose 1,5-bisphosphate → ADP + 5-Phospho-alpha-D-ribose 1-diphosphate in the cytosol. Ribose-1,5-bisphosphokinase (EC 2.7.4.23), encoded by WP_046143185.1.
- L-Rhamnose ⇌ L-Rhamnulose in the cytosol. L-rhamnose isomerase (EC 5.3.1.14), encoded by WP_046144250.1.
- ATP + L-Rhamnulose → ADP + H+ + L-Rhamnulose 1-phosphate in the cytosol. Rhamnulokinase (EC 2.7.1.5), no gene assigned.
- H2O + Sucrose → D-Fructose + D-Glucose in the cytosol. Sucrose hydrolyzing enzyme (EC 3.2.1.48), encoded by WP_046144760.1 or WP_052951395.1 or WP_083982275.1.
- H2O + Uridine → D-Ribose + Uracil in the cytosol. Uridine hydrolase (EC 3.2.2.3), encoded by WP_046140991.1 or WP_046141462.1.
- D-Xylose ⇌ D-Xylulose in the cytosol. Xylose isomerase (EC 5.3.1.5), encoded by WP_046142854.1.
- ATP + D-Xylulose → ADP + H+ + D-Xylulose 5-phosphate in the cytosol. Xylulokinase (EC 2.7.1.17), encoded by WP_046141605.1 or WP_046142855.1 or WP_046143158.1.
- Gamma-glutamyl-gamma-butyraldehyde + H2O + NADP+ ⇌ Gamma-glutamyl-gamma aminobutyric acid + 2 H+ + NADPH in the cytosol. Gamma-glutamyl-gamma aminobutyric acid dehydrogenase (EC 1.2.1.-), no gene assigned.
- Gamma-glutamyl-gamma aminobutyric acid + H2O → 4-Aminobutanoate + L-Glutamate in the cytosol. Gamma-glutamyl-gamma-aminobutyric acid hydrolase (EC 3.5.1.94), encoded by WP_046143346.1.
- ATP + L-Glutamate + Putrescine → ADP + Gamma-glutamyl-putrescine + H+ + Phosphate in the cytosol. Gamma glutamyl putrescine synthase (EC 6.3.1.11), encoded by WP_046143187.1.
- Gamma-glutamyl-putrescine + H2O + O2 → Gamma-glutamyl-gamma-butyraldehyde + Hydrogen peroxide + Ammonium in the cytosol. Gamma glutamyl putrescine oxidase, encoded by WP_046143345.1.

Genes: WP_046143455.1, WP_046143152.1, WP_046143247.1, WP_046141993.1, WP_046141209.1, WP_046142668.1, WP_046141462.1, WP_046141445.1, WP_046142227.1, WP_046141476.1, WP_046143682.1, WP_046143683.1, WP_046144660.1, WP_046142128.1, WP_046144507.1, WP_083983098.1, WP_046143147.1, WP_046141203.1, WP_046142459.1, WP_046143674.1, WP_046142851.1, WP_046142437.1, WP_046143573.1, WP_046143640.1, WP_052951464.1, WP_052951811.1, WP_083982656.1, WP_083982843.1, WP_046140991.1, WP_083982764.1, WP_046143819.1, WP_046143515.1, WP_046142682.1, WP_046144508.1, WP_052951395.1, WP_046143458.1, WP_046144034.1, WP_046144859.1, WP_046142924.1, WP_046144169.1, WP_046142400.1, WP_046143990.1, WP_046142222.1, WP_046143873.1, WP_046143346.1, WP_046143345.1, WP_046143187.1, WP_046141011.1, WP_046144438.1, WP_083982541.1, WP_046144580.1, WP_046144735.1, WP_083982924.1, WP_046141296.1, WP_046142881.1, WP_046143773.1, WP_046144820.1, WP_052951854.1, WP_083983045.1, WP_046143150.1, WP_046141414.1, WP_046144669.1, WP_046143513.1, WP_046144781.1, WP_046143679.1, WP_046141317.1, WP_046141318.1, WP_046143142.1, WP_046144772.1, WP_046144771.1, WP_046142953.1, WP_046144760.1, WP_046142322.1, WP_046142395.1, WP_046142403.1, WP_083982325.1, WP_052951743.1, WP_046143379.1, WP_046143677.1, WP_046144339.1, WP_083982317.1, WP_046141883.1, WP_046144832.1, WP_046142096.1, WP_046144505.1, WP_046143185.1, WP_046143769.1, WP_046144250.1, WP_083982275.1, WP_046142279.1, WP_046870534.1, WP_046141295.1, WP_046143153.1, WP_046142615.1, WP_046143350.1, WP_046143593.1, WP_046144148.1, WP_046144242.1, WP_046142854.1, WP_046141605.1, WP_046142855.1, WP_046143158.1

Subsystem: Alternate Carbon Metabolism